Organism: Aquimarina algicola. Proteins placed by automatic annotation (unreviewed entries).

Sub-pathway: NH(3) and pyruvate from L-alanine
Step 1 of 1: alanine dehydrogenase (EC 1.4.1.1). Genes: ald (FHK87_08125, A0A504JMA7)
  L-alanine + NAD(+) + H2O = pyruvate + NH4(+) + NADH + H(+) [RHEA:18405]

Pathway: L-alanine degradation via dehydrogenase pathway (amino-acid degradation) in Aquimarina algicola.
